Riboflavin biosynthesis in Belliella buryatensis

Class: Cofactor biosynthesis. Proteins placed by automatic annotation (unreviewed entries).

Sub-pathway: 2-hydroxy-3-oxobutyl phosphate from D-ribulose 5-phosphate
Step 1 of 1: 3,4-dihydroxy-2-butanone-4-phosphate synthase (EC 4.1.99.12); GTP cyclohydrolase II (EC 3.5.4.25). Genes: ribBA (SAMN06295967_10661, A0A239D181)
  D-ribulose 5-phosphate = (2S)-2-hydroxy-3-oxobutyl phosphate + formate + H(+) [RHEA:18457]
  GTP + 4 H2O = 2,5-diamino-6-hydroxy-4-(5-phosphoribosylamino)-pyrimidine + formate + 2 phosphate + 3 H(+) [RHEA:23704]

Sub-pathway: 5-amino-6-(D-ribitylamino)uracil from GTP
Step 2 of 4: diaminohydroxyphosphoribosylaminopyrimidine deaminase (EC 3.5.4.26); 5-amino-6-(5-phosphoribosylamino)uracil reductase (EC 1.1.1.193). Genes: SAMN06295967_10353 (A0A239BMD8)
  2,5-diamino-6-hydroxy-4-(5-phosphoribosylamino)-pyrimidine + H2O + H(+) = 5-amino-6-(5-phospho-D-ribosylamino)uracil + NH4(+) [RHEA:21868]
  5-amino-6-(5-phospho-D-ribitylamino)uracil + NADP(+) = 5-amino-6-(5-phospho-D-ribosylamino)uracil + NADPH + H(+) [RHEA:17845]

Sub-pathway: riboflavin from 2-hydroxy-3-oxobutyl phosphate and 5-amino-6-(D-ribitylamino)uracil
Step 1 of 2: 6,7-dimethyl-8-ribityllumazine synthase (EC 2.5.1.78). Genes: ribH (SAMN06295967_109157, A0A239EIP6)
  (2S)-2-hydroxy-3-oxobutyl phosphate + 5-amino-6-(D-ribitylamino)uracil = 6,7-dimethyl-8-(1-D-ribityl)lumazine + phosphate + 2 H2O + H(+) [RHEA:26152]
